Thiamine diphosphate biosynthesis in Candidatus Aquarickettsia rohweri

Class: Cofactor biosynthesis. Proteins placed by automatic annotation (unreviewed entries).

Sub-pathway: 4-methyl-5-(2-phosphoethyl)-thiazole from 5-(2-hydroxyethyl)-4-methylthiazole
Step 1 of 1: hydroxyethylthiazole kinase (EC 2.7.1.50). Genes: thiM (EIC27_04540, A0A429XGT8)
  5-(2-hydroxyethyl)-4-methylthiazole + ATP = 4-methyl-5-(2-phosphooxyethyl)-thiazole + ADP + H(+) [RHEA:24212]

Sub-pathway: thiamine phosphate from 4-amino-2-methyl-5-diphosphomethylpyrimidine and 4-methyl-5-(2-phosphoethyl)-thiazole
Step 1 of 1: thiamine phosphate synthase (EC 2.5.1.3). Genes: thiE (EIC27_04535, A0A429XGU4)
  4-methyl-5-(2-phosphooxyethyl)-thiazole + 4-amino-2-methyl-5-(diphosphooxymethyl)pyrimidine + H(+) = thiamine phosphate + diphosphate [RHEA:22328]
  2-(2-carboxy-4-methylthiazol-5-yl)ethyl phosphate + 4-amino-2-methyl-5-(diphosphooxymethyl)pyrimidine + 2 H(+) = thiamine phosphate + CO2 + diphosphate [RHEA:47848]
  2-[(2R,5Z)-2-carboxy-4-methylthiazol-5(2H)-ylidene]ethyl phosphate + 4-amino-2-methyl-5-(diphosphooxymethyl)pyrimidine + 2 H(+) = thiamine phosphate + CO2 + diphosphate [RHEA:47844]

Sub-pathway: thiamine diphosphate from thiamine phosphate
Step 1 of 1: thiamine-phosphate kinase (EC 2.7.4.16). Genes: thiL (EIC27_02390, A0A429XSB9)
  thiamine phosphate + ATP = thiamine diphosphate + ADP [RHEA:15913]

Not placed at a step:
Other members. Genes: thiD (EIC27_04530, A0A3R9XLJ1)
